Horticoccus luteus KSB-15
=========================

Carbohydrate-active enzymes of this genome, by CAZy family (locus or protein name [GenBank protein]).
Taxonomy ID: 2862869
Lineage: cellular organisms; Bacteria; Pseudomonadati; PVC group; Verrucomicrobiota; Opitutia; Opitutales; Opitutaceae; Horticoccus
Glycoside Hydrolases (GH) in 86 proteins; GlycosylTransferases (GT) in 70 proteins; Polysaccharide Lyases (PL) in 18 proteins; Carbohydrate Esterases (CE) in 10 proteins; Carbohydrate-Binding Modules (CBM) in 15 proteins

GH1 (1): K0B96_14955 [QYM78582.1]
GH2 (5): K0B96_13525 [QYM78312.1]; K0B96_11300 [QYM77902.1]; K0B96_00405 (fragment) [QYM79109.1]; K0B96_10525 [QYM77759.1]; K0B96_00470 [QYM79121.1]
GH3 (2): K0B96_10405 [QYM77736.1]; K0B96_09835 [QYM77626.1]
GH4 (2): K0B96_01465 [QYM79315.1]; K0B96_05695 [QYM80109.1]
GH13 (3): K0B96_02975 (TreY) [QYM79596.1]; K0B96_12200 [QYM80830.1]; K0B96_02970 (TreZ) [QYM79595.1]
GH15 (2): K0B96_16155 [QYM78816.1]; K0B96_02980 [QYM79597.1]
GH20 (2): K0B96_01495 [QYM79320.1]; K0B96_04980 [QYM79974.1]
GH23 (1): K0B96_00210 [QYM79073.1]
GH28 (6): K0B96_14845 [QYM80852.1]; K0B96_10740 [QYM77797.1]; K0B96_14740 [QYM78540.1]; K0B96_15630 [QYM78712.1]; K0B96_10790 [QYM77807.1]; K0B96_00810 [QYM79188.1]
GH29 (3): K0B96_15115 [QYM78613.1]; K0B96_15100 [QYM78610.1]; K0B96_03575 [QYM79712.1]
GH31 (1): K0B96_14810 [QYM78554.1]
GH32 (1): K0B96_16930 [QYM78966.1]
GH35 (1): K0B96_01030 [QYM79230.1]
GH36 (2): K0B96_01225 [QYM79268.1]; K0B96_14815 [QYM78555.1]
GH37 (1): K0B96_14335 [QYM78463.1]
GH38 (3): K0B96_07080 [QYM80365.1]; K0B96_00575 [QYM79142.1]; K0B96_06785 [QYM80314.1]
GH43 (1): K0B96_02430 [QYM79492.1]
GH43+CBM91 (1): K0B96_10730 [QYM77795.1]
GH50 (1): K0B96_00880 [QYM79202.1]
GH51 (2): K0B96_01210 [QYM79265.1]; K0B96_10410 [QYM77737.1]
GH77 (1): K0B96_08390 (MalQ) [QYM80605.1]
GH78 (2): K0B96_16835 [QYM78947.1]; K0B96_01725 [QYM79363.1]
GH88 (1): K0B96_16645 [QYM78911.1]
GH95 (2): K0B96_06340 [QYM80230.1]; K0B96_00985 [QYM79221.1]
GH105 (2): K0B96_14700 [QYM78532.1]; K0B96_14345 [QYM78465.1]
GH105+GH28 (1): K0B96_10760 [QYM77801.1]
GH106 (1): K0B96_11415 [QYM77921.1]
GH112 (1): K0B96_10400 (GnpA) [QYM77735.1]
GH116 (1): K0B96_00630 [QYM79153.1]
GH123 (1): K0B96_15925 [QYM78770.1]
GH127 (1): K0B96_01215 [QYM79266.1]
GH139 (1): K0B96_06370 [QYM80235.1]
GH140+CBM67 (1): K0B96_14145 [QYM78427.1]
GH141 (2): K0B96_14105 [QYM78419.1]; K0B96_15145 [QYM78619.1]
GH151 (1): K0B96_03325 [QYM79664.1]
GH154 (1): K0B96_16980 [QYM78975.1]
GH156 (1): K0B96_12635 [QYM78151.1]
GH171 (1): K0B96_12155 [QYM78060.1]
GH172 (1): K0B96_05115 [QYM80000.1]
GH186 (1): K0B96_10070 [QYM77671.1]
GH191 (1): K0B96_01010 [QYM79226.1]
GHnc (9): K0B96_14805 [QYM78553.1]; K0B96_15625 [QYM78711.1]; K0B96_14140 [QYM78426.1]; K0B96_05120 [QYM80001.1]; K0B96_09515 [QYM77565.1]; K0B96_00680 [QYM79163.1]; K0B96_13035 [QYM78220.1]; K0B96_12170 [QYM78063.1]; K0B96_15515 [QYM78690.1]
GT2 (27): K0B96_03040 [QYM79609.1]; K0B96_10975 [QYM77841.1]; K0B96_07460 [QYM80434.1]; K0B96_07720 [QYM80484.1]; K0B96_03945 [QYM79779.1]; K0B96_00050 [QYM79041.1]; K0B96_09250 [QYM77516.1]; K0B96_07740 [QYM80488.1]; K0B96_10980 [QYM77842.1]; K0B96_15455 [QYM78679.1]; K0B96_03900 [QYM79770.1]; K0B96_03970 [QYM79784.1]; K0B96_04540 [QYM79890.1]; K0B96_15435 [QYM78675.1]; K0B96_15875 [QYM78761.1]; K0B96_09435 [QYM77550.1]; K0B96_13965 [QYM78392.1]; K0B96_07770 [QYM80494.1]; K0B96_07660 [QYM80472.1]; K0B96_07755 [QYM80491.1]; K0B96_04300 [QYM79847.1]; K0B96_09420 [QYM77547.1]; K0B96_15005 [QYM78591.1]; K0B96_10060 (MdoH) [QYM77669.1]; K0B96_06890 [QYM80333.1]; K0B96_07745 [QYM80489.1]; K0B96_16815 [QYM78943.1]
GT2+GT2 (1): K0B96_03890 [QYM79768.1]
GT4 (24): K0B96_09475 [QYM77558.1]; K0B96_07685 [QYM80477.1]; K0B96_13030 [QYM78219.1]; K0B96_06010 [QYM80168.1]; K0B96_05650 [QYM80100.1]; K0B96_07670 [QYM80474.1]; K0B96_00280 [QYM80726.1]; K0B96_07680 [QYM80476.1]; K0B96_09500 [QYM77562.1]; K0B96_09335 [QYM80806.1]; K0B96_06940 [QYM80340.1]; K0B96_04805 [QYM79942.1]; K0B96_07710 [QYM80482.1]; K0B96_09230 [QYM77512.1]; K0B96_06930 [QYM80778.1]; K0B96_09490 [QYM80807.1]; K0B96_03895 [QYM79769.1]; K0B96_07790 [QYM80498.1]; K0B96_07815 [QYM80503.1]; K0B96_09260 [QYM77518.1]; K0B96_06920 [QYM80337.1]; K0B96_09225 [QYM77511.1]; K0B96_06945 [QYM80341.1]; K0B96_06925 [QYM80338.1]
GT5 (1): K0B96_08950 (GlgA) [QYM80708.1]
GT8 (1): K0B96_12190 [QYM78067.1]
GT9 (4): K0B96_10970 [QYM77840.1]; K0B96_05790 [QYM80128.1]; K0B96_07275 [QYM80400.1]; K0B96_07270 [QYM80399.1]
GT19 (1): K0B96_04560 [QYM79894.1]
GT28 (2): K0B96_12265 [QYM78081.1]; K0B96_04830 [QYM79945.1]
GT30 (1): K0B96_04945 [QYM79968.1]
GT35 (1): K0B96_13895 [QYM78380.1]
GT83 (1): K0B96_16825 [QYM78945.1]
GT84+GH189+GH94 (1): K0B96_02880 [QYM79579.1]
GT119 (2): K0B96_12270 [QYM78082.1]; K0B96_12590 [QYM80833.1]
GTnc (3): K0B96_07795 [QYM80499.1]; K0B96_06875 [QYM80331.1]; K0B96_09175 [QYM77501.1]
PL1 (1): K0B96_14820 [QYM78556.1]
PL8 (1): K0B96_16470 [QYM78877.1]
PL9 (1): K0B96_13240 [QYM78259.1]
PL10 (2): K0B96_10750 (PelA) [QYM77799.1]; K0B96_14795 [QYM78551.1]
PL22 (1): K0B96_10425 [QYM77740.1]
PL26 (1): K0B96_10370 [QYM77729.1]
PL38 (1): K0B96_16965 [QYM78972.1]
PL39 (2): K0B96_16950 [QYM78970.1]; K0B96_16975 [QYM78974.1]
PLnc (6): K0B96_02625 [QYM79530.1]; K0B96_11310 [QYM77904.1]; K0B96_15485 [QYM78684.1]; K0B96_12360 [QYM78099.1]; K0B96_03360 [QYM79671.1]; K0B96_00850 [QYM79196.1]
CE4+GH115 (1): K0B96_09825 [QYM77624.1]
CE7 (1): K0B96_09155 [QYM77497.1]
CE8+CE12 (1): K0B96_10745 [QYM77798.1]
CE9 (1): K0B96_16365 (fragment) [QYM78856.1]
CE11 (1): K0B96_12370 [QYM78101.1]
CE12 (1): K0B96_10415 [QYM77738.1]
CE12+CE12 (1): K0B96_10380 [QYM77731.1]
CE20 (1): K0B96_00665 [QYM79160.1]
CEnc+PL9+PL1 (1): K0B96_10770 [QYM77803.1]
CBM35+CBM35+CBM35 (1): K0B96_12640 [QYM78152.1]
CBM48+GH13 (2): K0B96_00020 (GlgX) [QYM79035.1]; K0B96_08495 (GlgB) [QYM80625.1]
CBM50 (4): K0B96_02745 [QYM79553.1]; K0B96_08205 [QYM80792.1]; K0B96_02435 [QYM79493.1]; K0B96_02520 [QYM79509.1]
CBM50+CBM50 (1): K0B96_12275 [QYM78083.1]
CBM67+GH78 (3): K0B96_04640 [QYM79910.1]; K0B96_08770 [QYM80675.1]; K0B96_15180 [QYM78626.1]
CBM85+GH10 (1): K0B96_09830 [QYM77625.1]
CBMnc+GH78 (1): K0B96_01170 [QYM79258.1]